# Cell wall organisation > lignin > monolignol biosynthesis > hydroxycinnamoyl-CoA:quinate/shikimate O-hydroxycinnamoyltransferase (HCT)

Organism: Solanum lycopersicum
Source: MapMan bin assignment (MapMan store resource 539)

Genes assigned to this bin (1):
- LOC101256271 (shikimate O-hydroxycinnamoyltransferase)

Identifier: 21.6.1.1
Parent bin: Cell wall organisation > lignin > monolignol biosynthesis
